# Two-component system - Bacillus weihaiensis
KEGG pathway bwh02020
Organism: Bacillus weihaiensis (Prokaryotes > Bacteria > Bacilli > Bacillus)
The steps and any description are KEGG's general ones. This genome's genes are matched to them by orthology.
Class: Environmental Information Processing > Signal transduction

Two-component signal transduction systems enable bacteria to sense, respond, and adapt to changes in their environment or in their intracellular state. Each two-component system consists of a sensor protein-histidine kinase (HK) and a response regulator (RR). In the prototypical two-component pathway, the sensor HK phosphorylates its own conserved His residue in response to a signal(s) in the environment. Subsequently, the phosphoryl group of HK is transferred onto a specific Asp residue on the RR. The activated RR can then effect changes in cellular physiology, often by regulating gene expression. Two-component pathways thus often enable cells to sense and respond to stimuli by inducing changes in transcription.

Interactions and regulation (reference wiring, genes placed by orthology):
  Key: -> activation, -| inhibition, => induced expression, =| repressed expression, --- binding, -+- dissociation, ..> indirect effect, -/- lost interaction, ... state change.
  Orthophosphate is linked to A9C19_04795 [phoR] (relation type not given)
  A9C19_04795 [phoR] -> A9C19_04790 [phoB1] (phosphorylation)
  A9C19_04790 [phoB1] => A9C19_00640 [ALP]/A9C19_00645 [ALP]
  A9C19_02670 [cssS] -> A9C19_02675 [cssR] (phosphorylation)
  A9C19_02675 [cssR] => A9C19_08065 [degP]/A9C19_02680 [degP]
  A9C19_03270 [comP]/A9C19_17630 [comP] -> A9C19_03275 [comA]/A9C19_17635 [comA] (phosphorylation)
  A9C19_01690 [degS] -> A9C19_01695 [degU] (phosphorylation)
  Bacitracin/Ramoplanin A2/Vancomycin is linked to A9C19_00200 [liaS] (relation type not given)
  A9C19_00200 [liaS] -> A9C19_00205 [liaR] (phosphorylation)
  A9C19_00205 [liaR] => A9C19_00185 [liaI]; A9C19_00190 [liaH]; A9C19_13620 [liaG]; A9C19_00200 [liaS]; A9C19_00205 [liaR]
  A9C19_03615 [desK] -> A9C19_03610 [desR] (phosphorylation)
  A9C19_03610 [desR] => A9C19_03620 [FAD6]
  Oxygen is linked to A9C19_07260 [resE] (relation type not given)
  A9C19_07260 [resE] -> A9C19_07255 [resD] (phosphorylation)
  A9C19_07255 [resD] => A9C19_11840 [COX15]
  A9C19_20135 [vicK] -> A9C19_20130 [vicR] (phosphorylation)
  Bacitracin is linked to A9C19_17140 [bceS] (relation type not given)
  A9C19_17140 [bceS] -> A9C19_17135 [bceR] (phosphorylation)
  A9C19_17135 [bceR] => A9C19_17145 [bceA]; A9C19_17150 [bceB]
  A9C19_02215 [rpoN] => A9C19_05405 [pilA]
  A9C19_20245 [ciaH] -| A9C19_20240 [ciaR]
  A9C19_20240 [ciaR] => A9C19_20240 [ciaR]; A9C19_20245 [ciaH]
  the complex of A9C19_11000 [cheA] + A9C19_20170 [mcp] group (A9C19_20170 [mcp], A9C19_20215 [mcp], A9C19_20485 [mcp], A9C19_20610 [mcp], A9C19_12215 [mcp], A9C19_17380 [mcp], A9C19_13240 [mcp], A9C19_13380 [mcp], A9C19_17795 [mcp], A9C19_09605 [mcp], A9C19_14030 [mcp], A9C19_00080 [mcp], A9C19_02595 [mcp], A9C19_00520 [mcp], A9C19_00665 [mcp], A9C19_06190 [mcp]) + A9C19_10995 [cheW]/A9C19_06915 [cheW] -> A9C19_10440 [cheY]/A9C19_02505 [cheY]/A9C19_11050 [cheY]; A9C19_11005 [cheB]/A9C19_16220 [cheBR]; A9C19_12425 [cheV] (phosphorylation)
  A9C19_11005 [cheB]/A9C19_16220 [cheBR] -| A9C19_20170 [mcp] group (demethylation)
  A9C19_07480 [cheR]/A9C19_16220 [cheBR] -> A9C19_20170 [mcp] group (methylation)
  A9C19_02585 [kinB] group (A9C19_02585 [kinB], A9C19_03370 [kinB], A9C19_17510 [kinB], A9C19_08960 [kinB], A9C19_12445 [kinB]) -> A9C19_00545 [spo0F] (phosphorylation)
  A9C19_00545 [spo0F] -> A9C19_05505 [spo0B] (phosphorylation)
  A9C19_05505 [spo0B] -> A9C19_06715 [spo0A] (phosphorylation)
  A9C19_18165 [kinA] group (A9C19_18165 [kinA], A9C19_10310 [kinA], A9C19_18325 [kinA], A9C19_02705 [kinA], A9C19_12475 [kinA]) -> A9C19_00545 [spo0F] (phosphorylation)
  A9C19_12825 [kinE]/A9C19_08515 [kinE] -> A9C19_00545 [spo0F]; A9C19_06715 [spo0A] (phosphorylation)
  A9C19_12095 [lytS] -> A9C19_12100 [lytT] (phosphorylation)
  A9C19_00980 [yesM] group (A9C19_00980 [yesM], A9C19_16280 [yesM], A9C19_10520 [yesM], A9C19_03725 [yesM], A9C19_15480 [yesM]) -> A9C19_15475 [yesN] group (A9C19_15475 [yesN], A9C19_09210 [yesN], A9C19_10515 [yesN], A9C19_03720 [yesN], A9C19_00985 [yesN], A9C19_16285 [yesN], A9C19_01235 [yesN]) (phosphorylation)
  A9C19_01730 [flgM] -| A9C19_10980 [fliA]

Genes:
  A9C19_04795: PAS domain-containing sensor histidine kinase [K07636; EC 2.7.13.3]
  A9C19_04790: DNA-binding response regulator [K07658]
  A9C19_00640: hypothetical protein [K01077; EC 3.1.3.1]
  A9C19_00645: alkaline phosphatase [K01077; EC 3.1.3.1]
  A9C19_06220: phosphate-binding protein [K02040]
  A9C19_02670: two-component sensor histidine kinase [K07650; EC 2.7.13.3]
  A9C19_02675: DNA-binding response regulator [K07770]
  A9C19_08065: hypothetical protein [K04771; EC 3.4.21.107]
  A9C19_02680: hypothetical protein [K04771; EC 3.4.21.107]
  A9C19_01765: hypothetical protein [K02406]
  A9C19_10980: RNA polymerase subunit sigma [K02405]
  A9C19_12750: flagellar motor protein MotA [K02556]
  A9C19_07260: PAS domain-containing sensor histidine kinase [K07651; EC 2.7.13.3]
  A9C19_07255: DNA-binding response regulator [K07775]
  A9C19_11840: heme A synthase [K02259; EC 1.17.99.9]
  A9C19_20135: PAS domain-containing sensor histidine kinase [K07652; EC 2.7.13.3]
  A9C19_20130: DNA-binding response regulator [K07668]
  A9C19_19965: chromosomal replication initiation protein DnaA [K02313]
  A9C19_14085: hypothetical protein [K10681; EC 2.7.13.3]
  A9C19_17140: histidine kinase [K11629; EC 2.7.13.3]
  A9C19_17135: DNA-binding response regulator [K11630]
  A9C19_17145: bacitracin ABC transporter ATP-binding protein [K11631]
  A9C19_17150: bacitracin ABC transporter permease [K11632]
  A9C19_12250: hypothetical protein [K14205; EC 2.3.2.3]
  A9C19_20245: two-component sensor histidine kinase [K14982; EC 2.7.13.3]
  A9C19_20240: DNA-binding response regulator [K14983]
  A9C19_08190: peptidase M15 [K07260; EC 3.4.17.14]
  A9C19_08730: two-component sensor histidine kinase [K20487; EC 2.7.13.3]
  A9C19_17610: peptidase S8 [K20486; EC 3.4.21.-]
  A9C19_18165: PAS domain-containing sensor histidine kinase [K02491; EC 2.7.13.3]
  A9C19_10310: hypothetical protein [K02491; EC 2.7.13.3]
  A9C19_18325: hypothetical protein [K02491; EC 2.7.13.3]
  A9C19_02705: hypothetical protein [K02491; EC 2.7.13.3]
  A9C19_12475: PAS domain-containing sensor histidine kinase [K02491; EC 2.7.13.3]
  A9C19_02585: hypothetical protein [K07697; EC 2.7.13.3]
  A9C19_03370: hypothetical protein [K07697; EC 2.7.13.3]
  A9C19_17510: hypothetical protein [K07697; EC 2.7.13.3]
  A9C19_08960: hypothetical protein [K07697; EC 2.7.13.3]
  A9C19_12445: two-component sensor histidine kinase [K07697; EC 2.7.13.3]
  A9C19_03355: kinase [K06347]
  A9C19_12825: PAS domain-containing sensor histidine kinase [K13533; EC 2.7.13.3]
  A9C19_08515: PAS domain-containing sensor histidine kinase [K13533; EC 2.7.13.3]
  A9C19_00545: two-component system response regulator [K02490]
  A9C19_05505: hypothetical protein [K06375; EC 2.7.-.-]
  A9C19_06715: sporulation transcription factor Spo0A [K07699]
  A9C19_04725: malate dehydrogenase [K00027; EC 1.1.1.38]
  A9C19_12095: histidine kinase [K07704; EC 2.7.13.3]
  A9C19_12100: DNA-binding response regulator [K07705]
  A9C19_01240: histidine kinase [K08082; EC 2.7.13.3]
  A9C19_01760: carbon storage regulator [K03563]
  A9C19_03270: histidine kinase [K07680; EC 2.7.13.3]
  A9C19_17630: hypothetical protein [K07680; EC 2.7.13.3]
  A9C19_03275: DNA-binding response regulator [K07691]
  A9C19_17635: DNA-binding response regulator [K07691]
  A9C19_01690: histidine kinase [K07777; EC 2.7.13.3]
  A9C19_01695: DNA-binding response regulator [K07692]
  A9C19_03615: histidine kinase [K07778; EC 2.7.13.3]
  A9C19_03610: DNA-binding response regulator [K07693]
  A9C19_03620: fatty acid desaturase [K10255; EC 1.14.19.23, 1.14.19.45]
  A9C19_00200: two-component sensor histidine kinase [K11617; EC 2.7.13.3]
  A9C19_00205: DNA-binding response regulator [K11618]
  A9C19_00185: flagellar basal body rod protein [K11619]
  A9C19_00190: modulator protein [K11620]
  A9C19_13620: hypothetical protein [K11621]
  A9C19_00195: cell wall-active antibiotics response protein [K11622]
  A9C19_10315: type I glutamate--ammonia ligase [K01915; EC 6.3.1.2]
  A9C19_10540: type I glutamate--ammonia ligase [K01915; EC 6.3.1.2]
  A9C19_00455: acetyl-CoA acetyltransferase [K00626; EC 2.3.1.9]
  A9C19_15235: acetyl-CoA acetyltransferase [K00626; EC 2.3.1.9]
  A9C19_02215: RNA polymerase sigma-54 factor [K03092]
  A9C19_05405: hypothetical protein [K02650]
  A9C19_07480: chemotaxis protein CheR [K00575; EC 2.1.1.80]
  A9C19_16220: hypothetical protein [K13924; EC 2.1.1.80, 3.1.1.61]
  A9C19_20170: hypothetical protein [K03406]
  A9C19_20215: hypothetical protein [K03406]
  A9C19_20485: hypothetical protein [K03406]
  A9C19_20610: chemotaxis protein [K03406]
  A9C19_12215: hypothetical protein [K03406]
  A9C19_17380: hypothetical protein [K03406]
  A9C19_13240: hypothetical protein [K03406]
  A9C19_13380: chemotaxis protein [K03406]
  A9C19_17795: hypothetical protein [K03406]
  A9C19_09605: hypothetical protein [K03406]
  A9C19_14030: hypothetical protein [K03406]
  A9C19_00080: chemotaxis protein [K03406]
  A9C19_02595: hypothetical protein [K03406]
  A9C19_00520: hypothetical protein [K03406]
  A9C19_00665: chemotaxis protein [K03406]
  A9C19_06190: hypothetical protein [K03406]
  A9C19_10995: chemotaxis protein CheW [K03408]
  A9C19_06915: chemotaxis protein CheW [K03408]
  A9C19_11000: chemotaxis protein CheA [K03407; EC 2.7.13.3]
  A9C19_10440: two-component system response regulator [K03413]
  A9C19_02505: two-component system response regulator [K03413]
  A9C19_11050: two-component system response regulator [K03413]
  A9C19_11005: chemotaxis response regulator protein-glutamate methylesterase [K03412; EC 3.1.1.61, 3.5.1.44]
  A9C19_12425: chemotaxis protein CheV [K03415]
  A9C19_02350: hypothetical protein [K11689]
  A9C19_08965: glutaminase A [K01425; EC 3.5.1.2]
  A9C19_00980: hypothetical protein [K07718; EC 2.7.13.3]
  A9C19_16280: hypothetical protein [K07718; EC 2.7.13.3]
  A9C19_10520: hypothetical protein [K07718; EC 2.7.13.3]
  A9C19_03725: hypothetical protein [K07718; EC 2.7.13.3]
  A9C19_15480: hypothetical protein [K07718; EC 2.7.13.3]
  A9C19_15475: hypothetical protein [K07720]
  A9C19_09210: DNA-binding response regulator [K07720]
  A9C19_10515: hypothetical protein [K07720]
  A9C19_03720: hypothetical protein [K07720]
  A9C19_00985: hypothetical protein [K07720]
  A9C19_16285: DNA-binding response regulator [K07720]
  A9C19_01235: DNA-binding response regulator [K07720]
  A9C19_04050: cytochrome D ubiquinol oxidase subunit I [K00425; EC 7.1.1.7]
  A9C19_04045: hypothetical protein [K00426; EC 7.1.1.7]
  A9C19_17335: protein tyrosine phosphatase [K25307; EC 3.1.3.48]
  A9C19_01730: flagellar biosynthesis anti-sigma factor FlgM [K02398]
